A KEGG organism pathway
Organism: Azotobacter chroococcum (Prokaryotes > Bacteria > other Gammaproteobacteria > Azotobacter)
The steps and any description are KEGG's general ones. This genome's genes are matched to them by orthology.

Genes:
* secY (Achr_34870): preprotein translocase, SecY subunit [K03076]
* secE (Achr_35230): Preprotein translocase subunit SecE [K03073]
* secG (Achr_7780): Preprotein translocase subunit SecG [K03075]
* secD (Achr_9970): Preprotein translocase subunit SecD [K03072]
* secF (Achr_9980): preprotein translocase subunit SecF [K03074]
* yajC (Achr_9960): Preprotein translocase subunit YajC [K03210]
* Achr_40770: putative inner membrane protein translocase component YidC [K03217]
* secA (Achr_29320): preprotein translocase subunit SecA [K03070; EC 7.4.2.8]
* secB (Achr_36400): preprotein translocase subunit SecB [K03071]
* ffh (Achr_10670): Signal recognition particle protein Ffh [K03106; EC 3.6.5.4]
* ftsY (Achr_37470): Signal recognition particle receptor FtsY [K03110]
* tatA (Achr_6430): Sec-independent protein translocase protein TatA (Precursor) [K03116]
* tatB (Achr_6420): Sec-independent protein translocase protein TatB (Precursor) [K03117]
* tatC (Achr_6410): Sec-independent protein translocase protein TatC [K03118]
* lepB (Achr_28960): signal peptidase I [K03100; EC 3.4.21.89]
* lspA (Achr_9700): Lipoprotein signal peptidase [K03101; EC 3.4.23.36]

This pathway is Protein export - Azotobacter chroococcum.
KEGG pathway acx03060
Class: Genetic Information Processing > Folding, sorting and degradation

The protein export is the active transport of proteins from the cytoplasm to the exterior of the cell, or to the periplasmic compartment in Gram-negative bacteria. The sec dependent pathway is the general protein export system that transports newly synthesized proteins into or across the cell membrane. The translocation channel is formed from a conserved trimeric membrane protein complex, called the Sec61/SecY complex. The twin-arginine translocation (Tat) pathway is another protein transport system that transports folded proteins in bacteria, archaea, and chloroplasts. Many Tat systems comprise three functionally different membrane proteins, TatA, TatB, and TatC, but TatA and TatE seem to have overlapping functions, with TatA having by far the more important role.
